Organism: Eragrostis curvula
Source: MapMan bin assignment (PLAZA 5.0)

Regulatory factor (3):
EJB05_00902, EJB05_16089, EJB05_16112

Regulatory factor (10):
EJB05_12787, EJB05_16909, EJB05_19870, EJB05_20128, EJB05_23595, EJB05_43372, EJB05_43384, EJB05_45323, EJB05_45333, EJB05_48954

MapMan bin: Photosynthesis > photophosphorylation > photosystem II > photosynthetic acclimation > thylakoid grana stacking
Identifier: 1.1.1.5.4
Parent bin: Photosynthesis > photophosphorylation > photosystem II > photosynthetic acclimation
Child terms with annotated genes: Photosynthesis > photophosphorylation > photosystem II > photosynthetic acclimation > thylakoid grana stacking > regulatory factor (RIQ) (3); Photosynthesis > photophosphorylation > photosystem II > photosynthetic acclimation > thylakoid grana stacking > regulatory factor (CURT) (10)
